DUMP biosynthesis in Mycolicibacterium sediminis

Class: Pyrimidine metabolism. Proteins placed by automatic annotation (unreviewed entries).

Sub-pathway: dUMP from dCTP
Step 1 of 1: dCTP deaminase (dUMP-forming) (EC 3.5.4.30). Genes: dcd (MSEDJ_17790, A0A7I7QMU4)
  dCTP + 2 H2O = dUMP + NH4(+) + diphosphate [RHEA:19205]

Sub-pathway: dUMP from dCTP (dUTP route)
Step 2 of 2: dUTP diphosphatase (EC 3.6.1.23). Genes: dut (MSEDJ_35920, A0A7I7QUD1)
  dUTP + H2O = dUMP + diphosphate + H(+) [RHEA:10248]
